Protein lipoylation via exogenous pathway in Papillibacter cinnamivorans DSM 12816

Class: Protein modification. Proteins placed by automatic annotation (unreviewed entries).

Sub-pathway: protein N(6)-(lipoyl)lysine from lipoate
Step 1 of 2: lipoate--protein ligase (EC 6.3.1.20). Genes: SAMN02745168_1257 (A0A1W1ZMF4)
  L-lysyl-[lipoyl-carrier protein] + (R)-lipoate + ATP = N(6)-[(R)-lipoyl]-L-lysyl-[lipoyl-carrier protein] + AMP + diphosphate + H(+) [RHEA:49288]
